Organism: Neptunomonas marina. Proteins placed by automatic annotation (unreviewed entries).

Sub-pathway: (S)-tetrahydrodipicolinate from L-aspartate
Step 1 of 4: aspartate kinase (EC 2.7.2.4). Genes: EOE65_11240 (A0A437Q773)
  L-aspartate + ATP = 4-phospho-L-aspartate + ADP [RHEA:23776]
Step 2 of 4: aspartate-semialdehyde dehydrogenase (EC 1.2.1.11). Genes: asd (EOE65_01380, A0A437QCR2)
  L-aspartate 4-semialdehyde + phosphate + NADP(+) = 4-phospho-L-aspartate + NADPH + H(+) [RHEA:24284]
Step 3 of 4: 4-hydroxy-tetrahydrodipicolinate synthase (EC 4.3.3.7). Genes: dapA (EOE65_02830, A0A437QEK8)
  L-aspartate 4-semialdehyde + pyruvate = (2S,4S)-4-hydroxy-2,3,4,5-tetrahydrodipicolinate + H2O + H(+) [RHEA:34171]
Step 4 of 4: 4-hydroxy-tetrahydrodipicolinate reductase (EC 1.17.1.8). Genes: dapB (EOE65_05405, A0A437QA29)
  (S)-2,3,4,5-tetrahydrodipicolinate + NADP(+) + H2O = (2S,4S)-4-hydroxy-2,3,4,5-tetrahydrodipicolinate + NADPH + H(+) [RHEA:35331]
  (S)-2,3,4,5-tetrahydrodipicolinate + NAD(+) + H2O = (2S,4S)-4-hydroxy-2,3,4,5-tetrahydrodipicolinate + NADH + H(+) [RHEA:35323]

Sub-pathway: LL-2,6-diaminopimelate from (S)-tetrahydrodipicolinate (succinylase route)
Step 1 of 3: 2,3,4,5-tetrahydropyridine-2,6-dicarboxylate N-succinyltransferase (EC 2.3.1.117). Genes: dapD (EOE65_13425, A0A437Q6B3)
  (S)-2,3,4,5-tetrahydrodipicolinate + succinyl-CoA + H2O = (S)-2-succinylamino-6-oxoheptanedioate + CoA [RHEA:17325]
Step 3 of 3: succinyl-diaminopimelate desuccinylase (EC 3.5.1.18). Genes: dapE (EOE65_13420, A0A437Q6D4)
  N-succinyl-(2S,6S)-2,6-diaminopimelate + H2O = (2S,6S)-2,6-diaminopimelate + succinate [RHEA:22608]

Sub-pathway: DL-2,6-diaminopimelate from LL-2,6-diaminopimelate
Step 1 of 1: diaminopimelate epimerase (EC 5.1.1.7). Genes: dapF (EOE65_06055, A0A437QAI3)
  (2S,6S)-2,6-diaminopimelate = meso-2,6-diaminopimelate [RHEA:15393]

Sub-pathway: L-lysine from DL-2,6-diaminopimelate
Step 1 of 1: diaminopimelate decarboxylase (EC 4.1.1.20). Genes: lysA (EOE65_06060, A0A437QAF2)
  meso-2,6-diaminopimelate + H(+) = L-lysine + CO2 [RHEA:15101]

Pathway: L-lysine biosynthesis via DAP pathway (amino-acid biosynthesis) in Neptunomonas marina.
